Lipoic acid metabolism - Bifidobacterium scardovii
KEGG pathway bsca00785
Organism: Bifidobacterium scardovii (Prokaryotes > Bacteria > Actinomycetota > Bifidobacterium)
Derived from the reference map by orthology, which does not show that the pathway is active here.
Class: Metabolism > Metabolism of cofactors and vitamins

## Reactions
  Enzyme N6-(dihydrolipoyl)lysine <=> Enzyme N6-(lipoyl)lysine. Enzyme N6-(dihydrolipoyl)lysine + NAD+ <=> Enzyme N6-(lipoyl)lysine + NADH + H+ (R07618, EC 1.8.1.4). Catalysed by dihydrolipoyl dehydrogenase: BBSC_1074.
  Dihydrolipoylprotein <=> Lipoylprotein. Dihydrolipoylprotein + NAD+ <=> Lipoylprotein + NADH + H+ (R03815, EC 1.8.1.4). Catalysed by dihydrolipoyl dehydrogenase: BBSC_1074.
  (R)-Lipoate => Lipoyl-AMP. ATP + (R)-Lipoate <=> Diphosphate + Lipoyl-AMP (R07770, EC 6.3.1.20). Catalysed by lipoate---protein ligase: BBSC_2080.
  Octanoic acid => [Lipoyl-carrier protein E2]-N6-octanoyl-L-lysine. ATP + Octanoic acid + Lipoyl-carrier protein E2 <=> [Lipoyl-carrier protein E2]-N6-octanoyl-L-lysine + AMP + Diphosphate (R12429, EC 6.3.1.20). Catalysed by lipoate---protein ligase: BBSC_2080.
  (R)-Lipoate => Lipoylprotein. ATP + (R)-Lipoate + Glycine cleavage system H <=> Lipoylprotein + AMP + Diphosphate (R12433, EC 6.3.1.20). Catalysed by lipoate---protein ligase: BBSC_2080.
  Dihydrolipoate => Dihydrolipoyl-AMP. ATP + Dihydrolipoate <=> Dihydrolipoyl-AMP + Diphosphate (R12434). Catalysed by lipoate---protein ligase: BBSC_2080.
  (R)-Lipoate => Enzyme N6-(lipoyl)lysine. ATP + (R)-Lipoate + Lipoyl-carrier protein E2 <=> Enzyme N6-(lipoyl)lysine + AMP + Diphosphate (R12449, EC 6.3.1.20). Catalysed by lipoate---protein ligase: BBSC_2080.

## Other genes on the map
  BBSC_2085: glycine cleavage system H protein [K02437]
